siroheme biosynthesis

Organism: Kalanchoe fedtschenkoi
Source: KfedtschenkoiCyc enzyme list, placed on PMN pathways by enzyme name (computationally predicted pathway/genome database)

Steps:
1. S-adenosyl-L-methionine + uroporphyrinogen-III => H+ + S-adenosyl-L-homocysteine + precorrin-1 (EC 2.1.1.107; UROPORIIIMETHYLTRANSA-RXN)
   enzyme: S-adenosyl-L-methionine:uroporphyrinogen-III C-methyltransferase, encoded by Kaladp0040s0297
2. S-adenosyl-L-methionine + precorrin-1 => S-adenosyl-L-homocysteine + precorrin-2 (EC 2.1.1.107; RXN-8675)
   enzyme: S-adenosyl-L-methionine:precorrin-1 C-methyltransferase, encoded by Kaladp0040s0297
3. precorrin-2 + NAD+ => 2 H+ + sirohydrochlorin + NADH (EC 1.3.1.76; DIMETHUROPORDEHYDROG-RXN)
   no enzyme is linked to this step in the database
4. sirohydrochlorin + Fe2+ => 2 H+ + siroheme (EC 4.99.1.4; SIROHEME-FERROCHELAT-RXN)
   enzyme: sirohydrochlorin ferrochelatase, encoded by Kaladp0671s0018

Genes (2): Kaladp0040s0297, Kaladp0671s0018

Identifier: PWY-5194
Pathway class: Porphyrin Compound Biosynthesis
Linked pathways: uroporphyrinogen-III -> tetrapyrrole biosynthesis I (from glutamate)
Evidence in the reference record: experimental

Summary (from the reference record of this pathway):
General background: Siroheme is an iron-containing isobacteriochlorin, a modified tetrapyrrole similar in structure to both heme and chlorophyll that was discovered in 1973 [PMID 4583265]. Siroheme is covalently coupled to an iron-sulfur cluster ([FeS]) to form an electronically integrated metallo-cofactor for delivering electrons to substrate. Siroheme biosynthesis starts by the same route as other tetrapyrroles (see tetrapyrrole biosynthesis I (from glutamate)) and branches out on the intermediate uroporphyrinogen-III. Methylation of uroporphyrinogen-III directs it toward siroheme biosynthesis (this pathway), a heme-like prosthetic group that is found in only two but indispensable plant enzymes, sulfite and nitrite reductases [PMID 9006913]. On the other side decarboxylation of uroporphyrinogen-III results in chlorophyllide a biosynthesis I (aerobic, light-dependent) [PMID 14633982] and/or heme biosynthesis II (anaerobic) [PMID 17416636]. About the pathway: For siroheme synthesis, methylation occurs at positions 2 and 7, forming dihydrosirohydrochlorin (also known as precorrin-2) [PMID 8953249] [PMID 9006913]. The enzyme that catalyzes this reaction(s), uroporphyrin III methyltransferase, requires S-adenosyl-L-methionine as a methyl donor, and has been located in the chloroplast which coincides with the localization of other tetrapyrrole biosynthetic enzymes as well as sulfite and nitrite reductase, for which siroheme constitutes a prosthetic group. For instance, through nitrate metabolism many diverse responses at the mRNA level in Arabidopsis thaliana have been demonstrated to occur that involve various enzymes of essential metabolic and signaling pathways [PMID 10948265]. In contrast to the trifunctional counterpart enzyme in bacteria the corresponding steps in plants are catalyzed by single enzymes [PMID 9006913]. The second step of the three step pathway to siroheme, the oxidation of precorrin-2 to sirohydrochlorin is catalyzed by precorrin-2 dehydrogenase, an enzyme that has not yet been characterized in plants. The final step, the chalation of ferrous iron to sirohydrochlorin forming siroheme is catalyzed by sirohydrochlorin ferrochelatase possessing an integral Fe-S center which has been discussed as indication to the close association with the metabolism of sulfur and iron [PMID 15545265].
